# Amyotrophic lateral sclerosis - Prionailurus viverrinus (fishing cat)
KEGG pathway pviv05014
Organism: Prionailurus viverrinus (fishing cat) (Eukaryotes > Animals > Mammals > Carnivora)
Projected from a reference pathway through KEGG orthologs, so not all of it need apply to this organism.
Class: Human Diseases > Neurodegenerative disease

Interactions and regulation (reference wiring, genes placed by orthology):
  Key: -> activation, -| inhibition, => induced expression, =| repressed expression, --- binding, -+- dissociation, ..> indirect effect, -/- lost interaction, ... state change.
  APAF1 -> CASP9
  CASP9 -> CASP3
  TARDBP -| ND1 group (ND1, ND2, ND3, ND4, ND4L, ND5, ND6, NDUFV1, NDUFV2, NDUFV3, NDUFA1, NDUFA2, NDUFA3, COXFA4, COXFA4L2, NDUFA5, NDUFA6, NDUFA7, NDUFA8, NDUFA9, NDUFA10, NDUFAB1, NDUFA11, NDUFA12, NDUFA13, NDUFB1, NDUFB2, NDUFB3, NDUFB4, NDUFB5, NDUFB6, NDUFB7, NDUFB8, NDUFB9, NDUFB10, NDUFB11, NDUFS1, NDUFS2, NDUFS3, NDUFS4, NDUFS5, NDUFS6, NDUFS7, NDUFS8, NDUFC1, NDUFC2, 125150789 [NDUFA1], 125168720 [NDUFA4], 125175126 [NDUFB1])
  BCL2L1 -/- 125150988 [CYC] group (125150988 [CYC], 125161133 [CYC], 125169849 [CYC], 125170217 [CYC], 125171605 [CYC], 125175154 [CYC])
  125150988 [CYC] group -> CASP9
  BAX -> 125150988 [CYC] group (indirect effect)
  BAD -> 125150988 [CYC] group (indirect effect)
  BCL2 --- SOD1/125162338 [SOD1]
  SOD1/125162338 [SOD1] -> Superoxide/Hydrogen peroxide/Peroxynitrite
  SOD1/125162338 [SOD1] -| BCL2; TOMM40/TOMM40L; VDAC1
  SOD1/125162338 [SOD1] -| SDHA group (SDHA, SDHB, SDHC, SDHD); COX3 group (COX3, COX1, COX2, 125163090 [COX4], 125168830 [COX5A], 125153234 [COX6B], 125153617 [COX6B], 125154053 [COX6B], 125157803 [COX6B], 125156553 [COX6C], 125174036 [COX7C], 125176702 [COX8]) (indirect effect)
  Superoxide/Hydrogen peroxide/Peroxynitrite -| SLC1A2
  BCL2 -/- 125150988 [CYC] group
  ALS2 --- RAC1
  ALS2 -/- RAB5A
  NOS2 -> Nitric oxide
  PINK1 -> PRKN
  the complex of TBK1 + TANK -> SMCR8 (phosphorylation)
  the complex of TBK1 + TANK -/- OPTN; SQSTM1
  SQSTM1 -/- MAP1LC3C group (MAP1LC3C, MAP1LC3B, MAP1LC3A, 125155828 [MAP1LC], 125168459 [MAP1LC])
  OPTN -/- MAP1LC3C group
  MTOR -| the complex of ULK1/ULK2 + ATG13 + RB1CC1 + ATG101 (phosphorylation)
  the complex of C9orf72 + WDR41 + SMCR8 -> RAB8A/RAB39B
  RAB1A -/- C9orf72
  C9orf72 -/- the complex of ULK1/ULK2 + ATG13 + RB1CC1 + ATG101
  AMBRA1 -> the complex of BECN2/BECN1 + PIK3R4 + NRBF2 + PIK3C3 + ATG14 (phosphorylation)
  the complex of BECN2/BECN1 + PIK3R4 + NRBF2 + PIK3C3 + ATG14 -> 1-Phosphatidyl-1D-myo-inositol 3-phosphate
  1-Phosphatidyl-1D-myo-inositol 3-phosphate -> WIPI1/WIPI2
  ATG2B/ATG2A --- WIPI1/WIPI2
  SOD1/125162338 [SOD1] -| the complex of PSMA6 group (PSMA6, PSMA2, PSMA4, PSMA8, PSMA7, PSMA5, PSMA1, PSMA3, PSMB6, PSMB7, PSMB3, PSMB2, PSMB5, PSMB1, PSMB4) + PSMC2 group (PSMC2, PSMC1, PSMC4, PSMC6, PSMC3, PSMC5, PSMD2, PSMD1, PSMD3, PSMD9, PSMD12, PSMD11, PSMD6, PSMD7, PSMD13, PSMD4, PSMD14, PSMD8, ADRM1, 125174427 [PSMC1], 125166458 [SHFM1]) (phosphorylation)
  SOD1/125162338 [SOD1] -/- PPP3CB group (PPP3CB, PPP3CC, PPP3CA, PPP3R2, PPP3R1)
  SOD1/125162338 [SOD1] -| DERL1
  PPP3CB group -/- TARDBP
  TARDBP -| the complex of PSMA6 group + PSMC2 group (indirect effect)
  the complex of ULK1/ULK2 + ATG13 + ATG101 -> the complex of BECN2/BECN1 + PIK3R4 + NRBF2 + PIK3C3 + ATG14 (phosphorylation)
  NCBP1 --- RNA
  NXF1 group (NXF1, 125157012 [NXF], 125157018 [NXF], 125157098 [NXF], 125157101 [NXF], 125157357 [NXF]) --- RNA
  ALYREF --- RNA
  NXT2/NXT1 --- RNA
  SRSF3/SRSF7 --- RNA
  the complex of PRKN + HDAC6 -> TARDBP (ubiquitination)
  TARDBP -/- RNA
  FUS -/- RNA
  ATXN2/ATXN2L -/- RNA
  HNRNPA1 group (HNRNPA1, HNRNPA3, HNRNPA2B1, 125147848 [HNRNPA1_3], 125162068 [HNRNPA1_3], 125163474 [HNRNPA1_3], 125163565 [HNRNPA1_3], 125165553 [HNRNPA1_3], 125174729 [HNRNPA1_3]) -/- RNA
  L-Glutamate -> GRIA1 group (GRIA1, GRIA2, GRIN1, GRIN2A, GRIN2B, GRIN2C, GRIN2D)
  SOD1/125162338 [SOD1] -| HSPA5 (phosphorylation)
  HSPA5 -| ATF6; ERN1; EIF2AK3 (phosphorylation)
  ERN1 -> XBP1; TRAF2
  TRAF2 -> MAP3K5; 125176790 [CASP12]
  ATF6 => DDIT3
  EIF2AK3 -> EIF2S1
  EIF2S1 -> ATF4
  ATF4 => DDIT3
  CHCHD10 -/- TARDBP
  VAPB -| ATF6 (phosphorylation)
  TNF -> TNFRSF1A/TNFRSF1B
  TNFRSF1A/TNFRSF1B -> DAXX
  DAXX -> MAP3K5
  MAP3K5 -> MAP2K3; MAP2K6 (phosphorylation)
  MAP2K6 -> MAPK14 group (MAPK14, MAPK13, MAPK12, MAPK11) (phosphorylation)
  MAPK14 group phosphorylates NEFL, NEFM and NEFH
  NEFH -| KIF5B group (KIF5B, KIF5A, KIF5C, KLC3, KLC4, KLC1, KLC2)
  NEFM -| KIF5B group
  NEFL -| KIF5B group
  MAP2K3 -> MAPK14 group (phosphorylation)
  NOS1 -> Nitric oxide
  NRG1 group (NRG1, NRG2, NRG3, NRG4) -/- ERBB4
  Copper -> SOD1/125162338 [SOD1]
  SOD1/125162338 [SOD1] -> Hydrogen peroxide
  GPX1 group (GPX1, GPX5, GPX6, GPX2, GPX7, GPX3, GPX8) -> H2O
  CAT -> H2O
  SOD1/125162338 [SOD1] -> Hydroxyl radical
  Hydroxyl radical -| NEFL; NEFM; NEFH
  SOD1/125162338 [SOD1] -| NEFL
  PRPH --- NEFL; NEFM; NEFH
  SOD1/125162338 [SOD1] -| the complex of HAP1 + DCTN1 group (DCTN1, DCTN2, DCTN3, DCTN4, DCTN5, DCTN6, ACTR1A, ACTR1B, ACTR10) + DNAH10 group (DNAH10, DNAH2, DNAH9, DNAH1, DNAH17, DNAH3, DNAH14, DNAH11, DNAH12, DNAH6, DNAH5, DNAH8, DNAH7, DNAI1, DNAI2, DNAL1, DNAL4)

Genes:
  SDHA (125159809): succinate dehydrogenase [ubiquinone] flavoprotein subunit, mitochondrial isoform X1 [K00234; EC 1.3.5.1]
  SDHB (125173302): succinate dehydrogenase [ubiquinone] iron-sulfur subunit, mitochondrial [K00235; EC 1.3.5.1]
  SDHC (125155040): succinate dehydrogenase cytochrome b560 subunit, mitochondrial isoform X1 [K00236]
  SDHD (125176290): succinate dehydrogenase [ubiquinone] cytochrome b small subunit, mitochondrial isoform X1 [K00237]
  125153355: ubiquinol-cytochrome c reductase iron-sulfur subunit [K00411; EC 7.1.1.8]
  CYTB (26129653): ubiquinol-cytochrome c reductase cytochrome b subunit [K00412]
  125156049: ubiquinol-cytochrome c reductase cytochrome c1 subunit [K00413]
  125159959: ubiquinol-cytochrome c reductase core subunit 1 [K00414]
  125154204: ubiquinol-cytochrome c reductase core subunit 2 [K00415]
  125171857: ubiquinol-cytochrome c reductase subunit 6 [K00416]
  125156146: ubiquinol-cytochrome c reductase subunit 7 [K00417]
  125152993: ubiquinol-cytochrome c reductase subunit 8 [K00418]
  125148798: ubiquinol-cytochrome c reductase subunit 9 [K00419]
  GPX1 (125154334): glutathione peroxidase [K00432; EC 1.11.1.9]
  GPX5 (125165506): glutathione peroxidase [K00432; EC 1.11.1.9]
  GPX6 (125165507): glutathione peroxidase [K00432; EC 1.11.1.9]
  GPX2 (125167188): glutathione peroxidase [K00432; EC 1.11.1.9]
  GPX7 (125172094): glutathione peroxidase [K00432; EC 1.11.1.9]
  GPX3 (125173605): glutathione peroxidase [K00432; EC 1.11.1.9]
  GPX8 (125174682): glutathione peroxidase [K00432; EC 1.11.1.9]
  PIK3C3 (125149250): phosphatidylinositol 3-kinase catalytic subunit type 3 isoform X1 [K00914; EC 2.7.1.137]
  APAF1 (125170378): apoptotic protease-activating factor 1 isoform X1 [K02084]
  ATP8 (26129647): F-type H+-transporting ATPase subunit 8 [K02125]
  ATP6 (26129623): F-type H+-transporting ATPase subunit a [K02126]
  ATP5PB (125172598): F-type H+-transporting ATPase subunit b [K02127]
  125156206: ATP synthase F(0) complex subunit C2, mitochondrial-like [K02128]
  ATP5MC2 (125171057): ATP synthase F(0) complex subunit C2, mitochondrial [K02128]
  ATP5MC3 (125173814): ATP synthase F(0) complex subunit C3, mitochondrial [K02128]
  ATP5PF (125174658): F-type H+-transporting ATPase subunit 6 [K02131]
  ATP5F1A (125149314): F-type H+-transporting ATPase subunit alpha [K02132]
  ATP5F1B (125171000): F-type H+-transporting ATPase subunit beta [K02133; EC 7.1.2.2]
  ATP5F1D (125159723): F-type H+-transporting ATPase subunit delta [K02134]
  ATP5F1E (125161661): F-type H+-transporting ATPase subunit epsilon [K02135]
  ATP5F1C (125169535): F-type H+-transporting ATPase subunit gamma [K02136]
  ATP5PO (125175560): F-type H+-transporting ATPase subunit O [K02137]
  ATP5PD (125151737): F-type H+-transporting ATPase subunit d [K02138]
  BAD (125176067): bcl2-associated agonist of cell death [K02158]
  BAX (125152529): apoptosis regulator BAX [K02159]
  BCL2 (125149087): apoptosis regulator Bcl-2 isoform X1 [K02161]
  CASP3 (125163566): caspase-3 isoform X1 [K02187; EC 3.4.22.56]
  COX1 (26129644): cytochrome c oxidase subunit 1 [K02256; EC 7.1.1.9]
  COX2 (26129646): cytochrome c oxidase subunit 2 [K02261]
  COX3 (26129624): cytochrome c oxidase subunit 3 [K02262]
  125163090: cytochrome c oxidase subunit 4 isoform 2, mitochondrial isoform X1 [K02263]
  125168830: cytochrome c oxidase subunit 5A, mitochondrial [K02264]
  125153234: cytochrome c oxidase subunit 6B2 [K02267]
  125153617: cytochrome c oxidase subunit 6B1 [K02267]
  125154053: cytochrome c oxidase subunit 6b-1-like [K02267]
  125157803: cytochrome c oxidase subunit 6B1-like [K02267]
  125156553: cytochrome c oxidase subunit 6c [K02268]
  125174036: cytochrome c oxidase subunit 7c [K02272]
  125176702: cytochrome c oxidase subunit 8 [K02273]
  DAXX (125165447): death-associated protein 6 [K02308]
  PSMA1 (125176564): proteasome subunit alpha type-1 isoform X1 [K02725; EC 3.4.25.1]
  PSMA2 (125160361): 20S proteasome subunit alpha 2 [K02726; EC 3.4.25.1]
  PSMA3 (125167358): 20S proteasome subunit alpha 7 [K02727; EC 3.4.25.1]
  PSMA4 (125158992): 20S proteasome subunit alpha 3 [K02728; EC 3.4.25.1]
  PSMA5 (125172476): 20S proteasome subunit alpha 5 [K02729; EC 3.4.25.1]
  PSMA6 (125168438): 20S proteasome subunit alpha 1 [K02730; EC 3.4.25.1]
  PSMA8 (125148578): 20S proteasome subunit alpha 4 [K02731; EC 3.4.25.1]
  PSMA7 (125162991): 20S proteasome subunit alpha 4 [K02731; EC 3.4.25.1]
  PSMB1 (125165771): 20S proteasome subunit beta 6 [K02732; EC 3.4.25.1]
  PSMB2 (125173820): 20S proteasome subunit beta 4 [K02734; EC 3.4.25.1]
  PSMB3 (125158702): 20S proteasome subunit beta 3 [K02735; EC 3.4.25.1]
  PSMB4 (125159553): 20S proteasome subunit beta 7 [K02736; EC 3.4.25.1]
  PSMB5 (125167251): 20S proteasome subunit beta 5 [K02737; EC 3.4.25.1]
  PSMB6 (125151253): 20S proteasome subunit beta 1 [K02738; EC 3.4.25.1]
  PSMB7 (125150717): 20S proteasome subunit beta 2 [K02739; EC 3.4.25.1]
  PSMD2 (125175430): 26S proteasome non-ATPase regulatory subunit 2 [K03028]
  PSMD4 (125159488): 26S proteasome non-ATPase regulatory subunit 4 [K03029]
  PSMD14 (125172435): 26S proteasome non-ATPase regulatory subunit 14 isoform X1 [K03030]
  PSMD8 (125153688): 26S proteasome non-ATPase regulatory subunit 8 [K03031]
  PSMD1 (125172841): 26S proteasome non-ATPase regulatory subunit 1 [K03032]
  PSMD3 (125158504): 26S proteasome non-ATPase regulatory subunit 3 [K03033]
  PSMD12 (125151174): 26S proteasome non-ATPase regulatory subunit 12 [K03035]
  PSMD11 (125151698): 26S proteasome non-ATPase regulatory subunit 11 [K03036]
  PSMD6 (125160850): 26S proteasome non-ATPase regulatory subunit 6 [K03037]
  PSMD7 (125153483): 26S proteasome non-ATPase regulatory subunit 7 [K03038]
  PSMD13 (125176266): 26S proteasome non-ATPase regulatory subunit 13 [K03039]
  PSMC2 (125160924): 26S proteasome regulatory subunit 7 [K03061]
  PSMC1 (125167766): 26S proteasome regulatory subunit 4 [K03062]
  125174427: 26S proteasome regulatory subunit T2 [K03062]
  PSMC4 (125153430): 26S proteasome regulatory subunit 6B [K03063]
  PSMC6 (125167686): 26S proteasome regulatory subunit 10B isoform X1 [K03064]
  PSMC3 (125147077): 26S proteasome regulatory subunit 6A [K03065]
  PSMC5 (125151919): 26S proteasome regulatory subunit 8 isoform X1 [K03066]
  TNF (125165327): tumor necrosis factor [K03156]
  TNFRSF1A (125170769): tumor necrosis factor receptor superfamily member 1A [K03158]
  TRAF2 (125150056): TNF receptor-associated factor 2 isoform X1 [K03173; EC 2.3.2.27]
  EIF2S1 (125168921): eukaryotic translation initiation factor 2 subunit 1 [K03237]
  CAT (125176316): catalase [K03781; EC 1.11.1.6]
  ND1 (26129636): NADH-ubiquinone oxidoreductase chain 1 [K03878; EC 7.1.1.2]
  ND2 (26129639): NADH-ubiquinone oxidoreductase chain 2 [K03879; EC 7.1.1.2]
  ND3 (26129648): NADH-ubiquinone oxidoreductase chain 3 [K03880; EC 7.1.1.2]
  ND4 (26129627): NADH-ubiquinone oxidoreductase chain 4 [K03881; EC 7.1.1.2]
  ND4L (26129649): NADH-ubiquinone oxidoreductase chain 4L [K03882; EC 7.1.1.2]
  ND5 (26129652): NADH-ubiquinone oxidoreductase chain 5 [K03883; EC 7.1.1.2]
  ND6 (26129629): NADH-ubiquinone oxidoreductase chain 6 [K03884; EC 7.1.1.2]
  NDUFS1 (125172585): NADH dehydrogenase (ubiquinone) Fe-S protein 1 [K03934; EC 7.1.1.2]
  NDUFS2 (125155126): NADH dehydrogenase (ubiquinone) Fe-S protein 2 [K03935; EC 7.1.1.2]
  NDUFS3 (125147127): NADH dehydrogenase (ubiquinone) Fe-S protein 3 [K03936; EC 7.1.1.2]
  NDUFS4 (125170705): NADH dehydrogenase (ubiquinone) Fe-S protein 4 [K03937]
  NDUFS5 (125172549): NADH dehydrogenase (ubiquinone) Fe-S protein 5 [K03938]
  NDUFS6 (125176954): NADH dehydrogenase (ubiquinone) Fe-S protein 6 [K03939]
  NDUFS7 (125159706): NADH dehydrogenase (ubiquinone) Fe-S protein 7 [K03940; EC 7.1.1.2]
  NDUFS8 (125176261): NADH dehydrogenase (ubiquinone) Fe-S protein 8 [K03941; EC 7.1.1.2]
  NDUFV1 (125147019): NADH dehydrogenase (ubiquinone) flavoprotein 1 [K03942; EC 7.1.1.2]
  NDUFV2 (125148899): NADH dehydrogenase (ubiquinone) flavoprotein 2 [K03943; EC 7.1.1.2]
  NDUFV3 (125159132): NADH dehydrogenase (ubiquinone) flavoprotein 3 [K03944]
  125150789: NADH dehydrogenase (ubiquinone) 1 alpha subcomplex subunit 1 [K03945]
  NDUFA1 (125157826): NADH dehydrogenase (ubiquinone) 1 alpha subcomplex subunit 1 [K03945]
  NDUFA2 (125176490): NADH dehydrogenase (ubiquinone) 1 alpha subcomplex subunit 2 [K03946]
  NDUFA3 (125153388): NADH dehydrogenase (ubiquinone) 1 alpha subcomplex subunit 3 [K03947]
  COXFA4 (125160931): NADH dehydrogenase (ubiquinone) 1 alpha subcomplex subunit 4 [K03948]
  125168720: NADH dehydrogenase (ubiquinone) 1 alpha subcomplex subunit 4 [K03948]
  COXFA4L2 (125170949): NADH dehydrogenase (ubiquinone) 1 alpha subcomplex subunit 4 [K03948]
  NDUFA5 (125160790): NADH dehydrogenase (ubiquinone) 1 alpha subcomplex subunit 5 [K03949]
  NDUFA6 (125170494): NADH dehydrogenase (ubiquinone) 1 alpha subcomplex subunit 6 [K03950]
  NDUFA7 (125160970): NADH dehydrogenase (ubiquinone) 1 alpha subcomplex subunit 7 [K03951]
  NDUFA8 (125150538): NADH dehydrogenase (ubiquinone) 1 alpha subcomplex subunit 8 [K03952]
  NDUFA9 (125170024): NADH dehydrogenase (ubiquinone) 1 alpha subcomplex subunit 9 [K03953]
  NDUFA10 (125158910): NADH dehydrogenase (ubiquinone) 1 alpha subcomplex subunit 10 [K03954]
  NDUFAB1 (125154738): NADH dehydrogenase (ubiquinone) 1 alpha/beta subcomplex 1, acyl-carrier protein [K03955]
  NDUFA11 (125150437): NADH dehydrogenase (ubiquinone) 1 alpha subcomplex subunit 11 [K03956]
  NDUFB1 (125167608): NADH dehydrogenase (ubiquinone) 1 beta subcomplex subunit 1 [K03957]
  125175126: NADH dehydrogenase (ubiquinone) 1 beta subcomplex subunit 1 [K03957]
  NDUFB2 (125160125): NADH dehydrogenase (ubiquinone) 1 beta subcomplex subunit 2 [K03958]
  NDUFB3 (125172274): NADH dehydrogenase (ubiquinone) 1 beta subcomplex subunit 3 [K03959]
  NDUFB4 (125175347): NADH dehydrogenase (ubiquinone) 1 beta subcomplex subunit 4 [K03960]
  NDUFB5 (125174898): NADH dehydrogenase (ubiquinone) 1 beta subcomplex subunit 5 [K03961]
  NDUFB6 (125150591): NADH dehydrogenase (ubiquinone) 1 beta subcomplex subunit 6 [K03962]
  NDUFB7 (125156417): NADH dehydrogenase (ubiquinone) 1 beta subcomplex subunit 7 [K03963]
  NDUFB8 (125148283): NADH dehydrogenase (ubiquinone) 1 beta subcomplex subunit 8 [K03964]
  NDUFB9 (125156276): NADH dehydrogenase (ubiquinone) 1 beta subcomplex subunit 9 [K03965]
  NDUFB10 (125154517): NADH dehydrogenase (ubiquinone) 1 beta subcomplex subunit 10 [K03966]
  NDUFC1 (125163433): NADH dehydrogenase (ubiquinone) 1 subunit C1 [K03967]
  NDUFC2 (125146906): NADH dehydrogenase (ubiquinone) 1 subunit C2 [K03968]
  PPP3CB (125148291): serine/threonine-protein phosphatase 2B catalytic subunit [K04348; EC 3.1.3.16]
  PPP3CC (125163277): serine/threonine-protein phosphatase 2B catalytic subunit [K04348; EC 3.1.3.16]
  PPP3CA (125163459): serine/threonine-protein phosphatase 2B catalytic subunit [K04348; EC 3.1.3.16]
  ATF4 (125169892): cyclic AMP-dependent transcription factor ATF-4 [K04374]
  RAC1 (125154068): ras-related C3 botulinum toxin substrate 1 isoform X1 [K04392]
  CASP9 (125172087): caspase-9 isoform X1 [K04399; EC 3.4.22.62]
  MAP3K5 (125165204): mitogen-activated protein kinase kinase kinase 5 isoform X1 [K04426; EC 2.7.11.25]
  MAP2K3 (125151879): dual specificity mitogen-activated protein kinase kinase 3 isoform X1 [K04432; EC 2.7.12.2]
  MAP2K6 (125151813): dual specificity mitogen-activated protein kinase kinase 6 isoform X1 [K04433; EC 2.7.12.2]
  MAPK14 (125165418): mitogen-activated protein kinase 14 isoform X1 [K04441; EC 2.7.11.24]
  MAPK13 (125166301): mitogen-activated protein kinase 13 isoform X1 [K04441; EC 2.7.11.24]
  MAPK12 (125170093): mitogen-activated protein kinase 12 [K04441; EC 2.7.11.24]
  MAPK11 (125170095): mitogen-activated protein kinase 11 [K04441; EC 2.7.11.24]
  TP53 (125151405): cellular tumor antigen p53 [K04451]
  DDIT3 (125170896): DNA damage-inducible transcript 3 protein [K04452]
  UBQLN1 (125150146): ubiquilin [K04523]
  UBQLN4 (125155358): ubiquilin [K04523]
  UBQLN2 (125157836): ubiquilin [K04523]
  125176776: ubiquilin [K04523]
  PRKN (125166201): parkin [K04556; EC 2.3.2.31]
  125162338: superoxide dismutase, Cu-Zn family [K04565; EC 1.15.1.1]
  SOD1 (125174759): superoxide dismutase, Cu-Zn family [K04565; EC 1.15.1.1]
  CCS (125176973): copper chaperone for superoxide dismutase [K04569]
  BCL2L1 (125162001): bcl-2-like protein 1 [K04570]
  NEFL (125164085): neurofilament light polypeptide [K04572]
  NEFM (125164146): neurofilament medium polypeptide (neurofilament 3) [K04573]
  NEFH (125148808): neurofilament heavy polypeptide [K04574]
  ALS2 (125172592): alsin isoform X1 [K04575]
  HAP1 (125158687): huntingtin-associated protein 1 [K04647]
  DCTN1 (125162718): dynactin subunit 1 isoform X1 [K04648]
  BID (125169613): BH3-interacting domain death agonist [K04726]
  125176790: caspase 12 [K04741; EC 3.4.22.-]
  ITPR3 (125165400): inositol 1,4,5-triphosphate receptor type 3 [K04960]
  ERBB4 (125171576): receptor tyrosine-protein kinase erbB-4 [K05085; EC 2.7.10.1]
  TNFRSF1B (125172709): tumor necrosis factor receptor superfamily member 1B [K05141]
  GRIA1 (125166575): glutamate receptor 1 isoform X1 [K05197]
  GRIA2 (125163820): glutamate receptor 2 isoform X1 [K05198]
  GRIN1 (125150105): glutamate receptor ionotropic, NMDA 1 isoform X1 [K05208]
  GRIN2A (125154717): glutamate receptor ionotropic, NMDA 2A [K05209]
  GRIN2B (125169451): glutamate receptor ionotropic, NMDA 2B [K05210]
  GRIN2C (125151585): glutamate receptor ionotropic, NMDA 2C [K05211]
  GRIN2D (125153701): glutamate receptor ionotropic, NMDA 2D [K05212]
  TBK1 (125169650): serine/threonine-protein kinase TBK1 isoform X1 [K05410; EC 2.7.11.10]
  NRG1 (125164429): neuregulin 1 [K05455]
  NRG2 (125160614): neuregulin 2 [K05456]
  NRG3 (125147931): neuregulin 3 [K05457]
  NRG4 (125168226): neuregulin 4 [K05458]
  SLC1A2 (125176786): excitatory amino acid transporter 2 [K05613]
  PINK1 (125172073): serine/threonine-protein kinase PINK1, mitochondrial [K05688; EC 2.7.11.1]
  ACTG1 (125151565): actin, cytoplasmic 2 [K05692]
  ACTB (125154076): actin, cytoplasmic 1 [K05692]
  PFN1 (125151262): profilin-1 [K05759]
  PFN4 (125162506): profilin-4 isoform X1 [K05759]
  125168447: profilin-1-like [K05759]
  PFN3 (125170045): profilin-3 [K05759]
  PFN2 (125174746): profilin-2 isoform X1 [K05759]
  VDAC1 (125170847): voltage-dependent anion-selective channel protein 1 [K05862]
  PPP3R2 (125150161): serine/threonine-protein phosphatase 2B regulatory subunit [K06268]
  PPP3R1 (125161600): serine/threonine-protein phosphatase 2B regulatory subunit [K06268]
  ADRM1 (125161632): proteasomal ubiquitin receptor ADRM1 [K06691]
  PSMD9 (125149417): 26S proteasome regulatory subunit N4 [K06693]
  MTOR (125172574): serine/threonine-protein kinase mTOR isoform X1 [K07203; EC 2.7.11.1]
  125148587: tubulin alpha-3 chain-like [K07374]
  125148772: tubulin alpha-3 chain [K07374]
  125149268: tubulin alpha-3 chain-like [K07374]
  125155316: tubulin alpha-8 chain isoform X1 [K07374]
  125169495: tubulin alpha-1A chain [K07374]
  125169496: tubulin alpha-1C chain [K07374]
  TUBAL3 (125169530): tubulin alpha chain-like 3 isoform X1 [K07374]
  TUBA1B (125169643): tubulin alpha-1B chain [K07374]
  TUBA8 (125169990): tubulin alpha-8 chain [K07374]
  125172799: tubulin alpha-4A chain isoform X1 [K07374]
  TUBB6 (125148748): tubulin beta-6 chain isoform X1 [K07375]
  TUBB4B (125149928): tubulin beta-4B chain [K07375]
  125158857: uncharacterized protein LOC125158857 [K07375]
  TUBB4A (125160782): tubulin beta-4A chain [K07375]
  TUBB1 (125161658): tubulin beta-1 chain [K07375]
  125165938: tubulin beta-2B chain isoform X1 [K07375]
  TUBB2A (125166032): tubulin beta-2A chain [K07375]
  TUBB (125166681): tubulin beta chain [K07375]
  PRPH (125169493): peripherin [K07607]
  RAB1A (125161623): ras-related protein Rab-1A [K07874]
  RAB5A (125174851): ras-related protein Rab-5A isoform X1 [K07887]
  RAB8A (125161230): ras-related protein Rab-8A [K07901]
  RAB39B (125159342): Ras-related protein Rab-39B [K07925]
  ULK2 (125151280): serine/threonine-protein kinase ULK2 isoform X1 [K08269; EC 2.7.11.1]
  ATG13 (125176545): autophagy-related protein 13 isoform X1 [K08331]
  PIK3R4 (125175178): phosphoinositide 3-kinase regulatory subunit 4 [K08333; EC 2.7.11.1]
  BECN2 (125155851): beclin-2 [K08334]
  BECN1 (125158472): beclin-1 isoform X1 [K08334]
  125150988: cytochrome c-like [K08738]
  125161133: cytochrome c [K08738]
  125169849: cytochrome c-like [K08738]
  125170217: cytochrome c-like isoform X1 [K08738]
  125171605: cytochrome c, testis-specific-like [K08738]
  125175154: cytochrome c-like [K08738]
  ERN1 (125152116): serine/threonine-protein kinase/endoribonuclease IRE1 isoform X1 [K08852; EC 2.7.11.1, 3.1.26.-]
  EIF2AK3 (125162177): eukaryotic translation initiation factor 2-alpha kinase 3 [K08860; EC 2.7.11.1]
  XBP1 (125149180): LOW QUALITY PROTEIN: X-box-binding protein 1 [K09027]
  ATF6 (125155037): cyclic AMP-dependent transcription factor ATF-6 alpha isoform X1 [K09054]
  TPR (125154966): nucleoprotein TPR isoform X1 [K09291]
  HSPA5 (125150377): endoplasmic reticulum chaperone BiP [K09490; EC 5.6.1.10]
  KIF5B (125170153): kinesin-1 heavy chain isoform X1 [K10396; EC 5.6.1.3]
  KIF5A (125170272): kinesin heavy chain isoform X1 [K10396; EC 5.6.1.3]
  KIF5C (125173497): kinesin heavy chain [K10396; EC 5.6.1.3]
  KLC3 (125153046): kinesin light chain [K10407]
  KLC4 (125166809): kinesin light chain [K10407]
  KLC1 (125168959): kinesin light chain [K10407]
  KLC2 (125176338): kinesin light chain [K10407]
  DNAH10 (125148695): dynein axonemal heavy chain [K10408]
  DNAH2 (125151322): dynein axonemal heavy chain [K10408]
  DNAH9 (125151479): dynein axonemal heavy chain [K10408]
  DNAH1 (125151960): dynein axonemal heavy chain [K10408]
  DNAH17 (125152004): dynein axonemal heavy chain [K10408]
  DNAH3 (125154241): dynein axonemal heavy chain [K10408]
  DNAH14 (125159606): dynein axonemal heavy chain [K10408]
  DNAH11 (125160291): dynein axonemal heavy chain [K10408]
  DNAH12 (125160490): dynein axonemal heavy chain [K10408]
  DNAH6 (125163077): dynein axonemal heavy chain [K10408]
  DNAH5 (125166366): dynein axonemal heavy chain [K10408]
  DNAH8 (125166525): dynein axonemal heavy chain [K10408]
  DNAH7 (125173819): dynein axonemal heavy chain [K10408]
  DNAI1 (125150257): dynein axonemal intermediate chain 1 [K10409]
  DNAL1 (125168812): dynein axonemal light chain 1 [K10411]
  DNAL4 (125171208): dynein axonemal light chain 4 [K10412]
  DCTN2 (125170894): dynactin subunit 2 isoform X1 [K10424]
  DCTN3 (125150323): dynactin subunit 3 isoform X1 [K10425]
  DCTN4 (125175236): dynactin subunit 4 isoform X1 [K10426]
  DCTN5 (125154188): dynactin subunit 5 [K10427]
  DCTN6 (125164185): dynactin subunit 6 isoform X1 [K10428]
  MAP1LC3C (125155374): microtubule-associated protein 1 light chain [K10435]
  125155828: microtubule-associated protein 1 light chain [K10435]
  MAP1LC3B (125158833): microtubule-associated protein 1 light chain [K10435]
  MAP1LC3A (125161490): microtubule-associated protein 1 light chain [K10435]
  125168459: microtubule-associated protein 1 light chain [K10435]
  SETX (125150852): ATP-dependent RNA/DNA helicase, senataxin [K10706; EC 5.6.2.5, 5.6.2.3]
  VAPB (125161840): vesicle-associated membrane protein-associated protein B [K10707]
  125166458: 26S proteasome complex subunit SEM1-like [K10881]
  DNAI2 (125152219): dynein axonemal intermediate chain 2 [K11143]
  NDUFB11 (125157196): NADH dehydrogenase (ubiquinone) 1 beta subcomplex subunit 11 [K11351]
  NDUFA12 (125171100): NADH dehydrogenase (ubiquinone) 1 alpha subcomplex subunit 12 [K11352]
  NDUFA13 (125152837): NADH dehydrogenase (ubiquinone) 1 alpha subcomplex subunit 13 [K11353]
  HDAC6 (125157128): histone deacetylase 6 isoform X1 [K11407; EC 3.5.1.98]
  TOMM40 (125153422): mitochondrial import receptor subunit TOM40 homolog [K11518]
  TOMM40L (125155773): mitochondrial import receptor subunit TOM40B isoform X1 [K11518]
  DERL1 (125156486): Derlin-1 [K11519]
  125161834: E3 SUMO-protein ligase RanBP2 isoform X1 [K12172; EC 2.3.2.-]
  CHMP2B (125175626): charged multivesicular body protein 2b [K12192]
  TANK (125172966): TRAF family member-associated NF-kappa-B activator isoform X1 [K12650]
  125147848: LOW QUALITY PROTEIN: heterogeneous nuclear ribonucleoprotein A1-like [K12741]
  125162068: LOW QUALITY PROTEIN: heterogeneous nuclear ribonucleoprotein A1-like [K12741]
  125163474: LOW QUALITY PROTEIN: heterogeneous nuclear ribonucleoprotein A3-like [K12741]
  125163565: LOW QUALITY PROTEIN: heterogeneous nuclear ribonucleoprotein A1-like [K12741]
  125165553: heterogeneous nuclear ribonucleoprotein A1-like [K12741]
  HNRNPA1 (125169576): heterogeneous nuclear ribonucleoprotein A1 isoform X1 [K12741]
  HNRNPA3 (125172691): heterogeneous nuclear ribonucleoprotein A3 isoform X1 [K12741]
  125174729: LOW QUALITY PROTEIN: heterogeneous nuclear ribonucleoprotein A3-like [K12741]
  ALYREF (125151632): THO complex subunit 4 [K12881]
  NCBP1 (125150327): nuclear cap-binding protein subunit 1 isoform X1 [K12882]
  SRSF3 (125165893): serine/arginine-rich splicing factor 3 [K12892]
  SRSF7 (125162408): serine/arginine-rich splicing factor 7 isoform X1 [K12896]
  FUS (125154177): RNA-binding protein FUS isoform X1 [K13098]
  HNRNPA2B1 (125161205): heterogeneous nuclear ribonucleoproteins A2/B1 [K13158]
  MATR3 (125150033): matrin-3 isoform X1 [K13213]
  NOS1 (125149674): nitric-oxide synthase, brain [K13240; EC 1.14.13.39]
  NOS2 (125151438): nitric oxide synthase, inducible isoform X1 [K13241; EC 1.14.13.39]
  VCP (125150133): transitional endoplasmic reticulum ATPase isoform X1 [K13525]
  SEC13 (125150968): protein transport protein SEC13 [K14004]
  125157012: LOW QUALITY PROTEIN: nuclear RNA export factor 2-like [K14284]
  125157018: LOW QUALITY PROTEIN: nuclear RNA export factor 3-like [K14284]
  125157098: nuclear RNA export factor 2-like isoform X1 [K14284]
  125157101: LOW QUALITY PROTEIN: nuclear RNA export factor 3-like [K14284]
  125157357: nuclear RNA export factor 2-like isoform X1 [K14284]
  NXF1 (125175972): nuclear RNA export factor 1 [K14284]
  NXT2 (125157839): NTF2-related export protein 2 isoform X1 [K14285]
  NXT1 (125161493): NTF2-related export protein 1 [K14285]
  NUP50 (125169899): nuclear pore complex protein Nup50 [K14295]
  NUP153 (125166364): nuclear pore complex protein Nup153 [K14296]
  NUP98 (125147172): nuclear pore complex protein Nup98-Nup96 isoform X1 [K14297]
  RAE1 (125162290): mRNA export factor RAE1 [K14298]
  SEH1L (125148628): nucleoporin SEH1 [K14299]
  NUP133 (125147508): nuclear pore complex protein Nup133 [K14300]
  NUP107 (125169984): nuclear pore complex protein Nup107 isoform X1 [K14301]
  NUP37 (125170483): nucleoporin Nup37 [K14302]
  NUP160 (125146960): nuclear pore complex protein Nup160 [K14303]
  NUP85 (125151126): nuclear pore complex protein Nup85 isoform X1 [K14304]
  NUP43 (125166629): nucleoporin Nup43 [K14305]
  NUP62 (125153670): nuclear pore complex protein Nup62 [K14306]
  NUP62CL (125157920): nuclear pore complex protein Nup62 [K14306]
  NUP58 (125165915): nucleoporin p58/p45 [K14307]
  NUP54 (125164239): nuclear pore complex protein Nup54 [K14308]
  NUP93 (125152682): nuclear pore complex protein Nup93 [K14309]
  NUP205 (125160098): nuclear pore complex protein Nup205 isoform X1 [K14310]
  NUP188 (125150166): nuclear pore complex protein Nup188 [K14311]
  NUP155 (125170762): nuclear pore complex protein Nup155 [K14312]
  NUP35 (125172134): nuclear pore complex protein Nup53 [K14313]
  NUP210 (125151069): nuclear pore complex protein Nup210 [K14314]
  NUP210L (125155790): nuclear pore complex protein Nup210 [K14314]
  NDC1 (125174049): nucleoporin NDC1 [K14315]
  POM121C (125153960): nuclear pore complex protein Nup121 [K14316]
  POM121L2 (125165610): nuclear pore complex protein Nup121 [K14316]
  NUP214 (125149830): nuclear pore complex protein Nup214 [K14317]
  NUP88 (125151368): nuclear pore complex protein Nup88 [K14318]
  SQSTM1 (125169829): sequestosome-1 isoform X1 [K14381]
  ACTR1A (125148208): alpha-centractin [K16575]
  ACTR1B (125161887): beta-centractin [K16575]
  ACTR10 (125167357): actin-related protein 10 isoform X1 [K16576]
  ANG (125167417): angiogenin [K16631; EC 3.1.27.-]
  ANXA11 (125147730): annexin A11 isoform X1 [K17095]
  ANXA7 (125148293): annexin A7 [K17095]
  RB1CC1 (125156765): RB1-inducible coiled-coil protein 1 [K17589]
  ATG14 (125167803): beclin 1-associated autophagy-related key regulator [K17889]
  ATG2B (125168852): autophagy-related protein 2 homolog B isoform X1 [K17906]
  ATG2A (125177194): autophagy-related protein 2 homolog A isoform X1 [K17906]
  WIPI1 (125151335): WD repeat domain phosphoinositide-interacting protein 1 [K17908]
  WIPI2 (125154170): WD repeat domain phosphoinositide-interacting protein 2 isoform X1 [K17908]
  AMBRA1 (125176272): activating molecule in BECN1-regulated autophagy protein 1 [K17985]
  GLE1 (125150564): nucleoporin GLE1 [K18723]
  SPG11 (125167363): spatacsin [K19026]
  ATG101 (125171066): autophagy-related protein 101 isoform X1 [K19730]
  OPTN (125170085): optineurin [K19946]
  SIGMAR1 (125150322): sigma non-opioid intracellular receptor 1 [K20719]
  MCU (125148140): calcium uniporter protein, mitochondrial isoform X1 [K20858]
  NRBF2 (125148300): nuclear receptor-binding factor 2 [K21246]
  ULK1 (125149227): serine/threonine-protein kinase ULK1 isoform X1 [K21357; EC 2.7.11.1]
  CHCHD10 (125148729): coiled-coil-helix-coiled-coil-helix domain-containing protein 10 [K22759]
  FIG4 (125165747): phosphatidylinositol 3,5-bisphosphate 5-phosphatase [K22913; EC 3.1.3.-]
  TARDBP (125172277): TAR DNA-binding protein 43 [K23600]
  C9orf72 (125150673): guanine nucleotide exchange protein C9orf72 [K23609]
  WDR41 (125165390): WD repeat-containing protein 41 [K23610]
  SMCR8 (125151979): guanine nucleotide exchange protein SMCR8 [K23611]
  ATXN2 (125149215): ataxin-2 [K23625]
  ATXN2L (125154289): ataxin-2 [K23625]
